One subsystem of AGORA2 Lachnospiraceae nov ERR1204058, a genome-scale metabolic model of Lachnospiraceae nov ERR1204058, version 2.01: 4 reactions and 3 genes.
Reactions are grouped by the subsystem they have in other AGORA2 strains.

1. Dimethylallyltranstransferase, EC 2.5.1.1
   Dimethylallyl diphosphate + Isopentenyl diphosphate => Geranyl diphosphate + Diphosphate  (cytoplasm)
   Genes: ERR1204058.contigs.RAST.CDS.3070 and unknown genes

2. Geranyltranstransferase, EC 2.5.1.10
   Geranyl diphosphate + Isopentenyl diphosphate => Farnesyl diphosphate + Diphosphate  (cytoplasm)
   Genes: ERR1204058.contigs.RAST.CDS.3070 and unknown genes

3. Farnesyltranstransferase, EC 2.5.1.29
   Farnesyl diphosphate + Isopentenyl diphosphate => 2-trans,6-trans,10-trans-geranylgeranyl diphosphate(3-) + Diphosphate  (cytoplasm)
   Genes: ERR1204058.contigs.RAST.CDS.3398

4. Farnesyltranstransferase (Trans, Trans, Cis-Geranylgeranyl Diphosphate-Generating), EC 2.5.1.-
   Farnesyl diphosphate + Isopentenyl diphosphate => Diphosphate + trans,trans,cis-Geranylgeranyl diphosphate  (cytoplasm)
   Genes: ERR1204058.contigs.RAST.CDS.646

Subsystem: Cholesterol metabolism